Organism: Tarenaya hassleriana
Source: MapMan bin assignment (PLAZA 5.0)

Small GTPase (7):
THA.LOC104798547, THA.LOC104799072, THA.LOC104811408, THA.LOC104812901, THA.LOC104824232, THA.LOC104825221, THA.LOC104826679

Nucleotide exchange factor (1):
THA.LOC104806806

Canonical effector (2):
THA.LOC104818613, THA.LOC104818021

Plant-specific effector (1):
THA.LOC104825550

MON1-CCZ1 nucleotide exchange factor complex (4):
THA.LOC104813307, THA.LOC104814015, THA.LOC104815747, THA.LOC104826364

MapMan bin: Vesicle trafficking > post-Golgi trafficking > vesicle tethering > RAB5-RAB7-dependent pathway
Identifier: 22.3.4.5
Parent bin: Vesicle trafficking > post-Golgi trafficking > vesicle tethering
Child terms with annotated genes: Vesicle trafficking > post-Golgi trafficking > vesicle tethering > RAB5-RAB7-dependent pathway > small GTPase (RAB5) (7); Vesicle trafficking > post-Golgi trafficking > vesicle tethering > RAB5-RAB7-dependent pathway > RAB5 nucleotide exchange factor (VPS9) (1); Vesicle trafficking > post-Golgi trafficking > vesicle tethering > RAB5-RAB7-dependent pathway > RAB5 canonical effector (EREX) (2); Vesicle trafficking > post-Golgi trafficking > vesicle tethering > RAB5-RAB7-dependent pathway > RAB5 plant-specific effector (PUF2) (1); Vesicle trafficking > post-Golgi trafficking > vesicle tethering > RAB5-RAB7-dependent pathway > MON1-CCZ1 RAB7 nucleotide exchange factor complex (4)
